D-glycero-D-manno-heptose 7-phosphate biosynthesis in Limnohabitans curvus

Class: Carbohydrate biosynthesis. Proteins placed by automatic annotation (unreviewed entries).

Sub-pathway: D-glycero-alpha-D-manno-heptose 7-phosphate and D-glycero-beta-D-manno-heptose 7-phosphate from sedoheptulose 7-phosphate
Step 1 of 1: D-sedoheptulose-7-phosphate isomerase (EC 5.3.1.28). Genes: gmhA (B9Z44_08165, A0A315ERT7)
  2 D-sedoheptulose 7-phosphate = D-glycero-alpha-D-manno-heptose 7-phosphate + D-glycero-beta-D-manno-heptose 7-phosphate [RHEA:27489]
